L-methionine biosynthesis via salvage pathway in Homo sapiens

Class: Amino-acid biosynthesis. Proteins placed by automatic annotation (unreviewed entries).

Sub-pathway: S-methyl-5-thio-alpha-D-ribose 1-phosphate from S-methyl-5'-thioadenosine (phosphorylase route)
Step 1 of 1: S-methyl-5'-thioadenosine phosphorylase (EC 2.4.2.28). Genes: MTAP (B4DUC8), MTAP-ANRIL fusion (A0A140CZL4)
  S-methyl-5'-thioadenosine + phosphate = 5-(methylsulfanyl)-alpha-D-ribose 1-phosphate + adenine [RHEA:11852]

Sub-pathway: L-methionine from S-methyl-5-thio-alpha-D-ribose 1-phosphate
Step 2 of 6: methylthioribulose 1-phosphate dehydratase (EC 4.2.1.109). Genes: APIP (B4DY17)
  5-(methylsulfanyl)-D-ribulose 1-phosphate = 5-methylsulfanyl-2,3-dioxopentyl phosphate + H2O [RHEA:15549]

Not placed at a step:
Other members. Genes: MTAP (J3KRC7)
